EMBL GEMs Sphingomonas rubra CGMCC 1 9113: Membrane Lipid Metabolism
Organism: Sphingomonas rubra CGMCC 1 9113
53 reactions and 25 genes.
The model file names no subsystems; reactions are grouped by the subsystem or pathway that their identifiers have in BiGG, VMH, KEGG or MetaCyc, so a group may be only a fragment of its pathway.

- Butanoyl-CoA + FAD <-> Crotonoyl-CoA + FADH2 in the cytosol. Acyl-CoA dehydrogenase (butanoyl-CoA) (EC 1.3.99.3), encoded by WP_093329821.1 or WP_093330011.1 or WP_093332552.1 or WP_093333811.1 or WP_093334069.1.
- (S)-3-Hydroxybutanoyl-CoA <-> Crotonoyl-CoA + H2O in the cytosol. 3-hydroxyacyl-CoA dehydratase (3-hydroxybutanoyl-CoA) (EC 4.2.1.55), encoded by WP_093332555.1 or WP_093334066.1 or WP_093334189.1.
- FAD + Hexanoyl-CoA (n-C6:0CoA) <-> FADH2 + Trans-Hex-2-enoyl-CoA in the cytosol. Acyl-CoA dehydrogenase (hexanoyl-CoA) (EC 1.3.99.3), encoded by WP_093329821.1 or WP_093330011.1 or WP_093332552.1 or WP_093333811.1 or WP_093334069.1.
- (S)-3-Hydroxyhexanoyl-CoA <-> H2O + Trans-Hex-2-enoyl-CoA in the cytosol. 3-hydroxyacyl-CoA dehydratase (3-hydroxyhexanoyl-CoA) (EC 4.2.1.74), encoded by WP_093334066.1 or WP_093334189.1 or WP_093334196.1.
- FAD + Octanoyl-CoA (n-C8:0CoA) <-> FADH2 + Trans-Oct-2-enoyl-CoA in the cytosol. Acyl-CoA dehydrogenase (octanoyl-CoA) (EC 1.3.99.3), encoded by WP_093329821.1 or WP_093330011.1 or WP_093332552.1 or WP_093333811.1.
- (S)-3-Hydroxyoctanoyl-CoA <-> H2O + Trans-Oct-2-enoyl-CoA in the cytosol. 3-hydroxyacyl-CoA dehydratase (3-hydroxyoctanoyl-CoA) (EC 4.2.1.74), encoded by WP_093334066.1 or WP_093334189.1 or WP_093334196.1.
- Dodecanoyl-CoA (n-C12:0CoA) + FAD -> Trans-Dodec-2-enoyl-CoA + FADH2 in the cytosol. Acyl-CoA dehydrogenase (dodecanoyl-CoA) (EC 1.3.99.3), encoded by WP_093329821.1 or WP_093330011.1 or WP_093332552.1 or WP_093333811.1.
- (S)-3-Hydroxydodecanoyl-CoA <-> Trans-Dodec-2-enoyl-CoA + H2O in the cytosol. 3-hydroxyacyl-CoA dehydratase (3-hydroxydodecanoyl-CoA) (EC 4.2.1.74), encoded by WP_093334066.1 or WP_093334189.1.
- FAD + Tetradecanoyl-CoA (n-C14:0CoA) <-> FADH2 + Trans-Tetradec-2-enoyl-CoA in the cytosol. Acyl-CoA dehydrogenase (tetradecanoyl-CoA) (EC 1.3.99.3), encoded by WP_093329821.1 or WP_093330011.1 or WP_093332552.1 or WP_093333811.1.
- Tetradecenoyl-CoA (n-C14:1CoA) <-> Trans-Tetradec-2-enoyl-CoA in the cytosol. 3-cis-2-trans-enoyl-CoA isomerase (EC 5.3.3.8), encoded by WP_093333098.1 or WP_093334189.1.
- (S)-3-Hydroxytetradecanoyl-CoA <-> H2O + Trans-Tetradec-2-enoyl-CoA in the cytosol. 3-hydroxyacyl-CoA dehydratase (3-hydroxytetradecanoyl-CoA) (EC 4.2.1.74), encoded by WP_093334066.1 or WP_093334189.1 or WP_093334196.1.
- FAD + Stearoyl-CoA (n-C18:0CoA) <-> FADH2 + Trans-Octadec-2-enoyl-CoA in the cytosol. Acyl-CoA dehydrogenase (octadecanoyl-CoA), encoded by WP_093329821.1 or WP_093330011.1 or WP_093332552.1 or WP_093333811.1.
- Octadecenoyl-CoA (n-C18:1CoA) <-> Trans-Octadec-2-enoyl-CoA in the cytosol. 3-cis-2-trans-enoyl-CoA isomerase (EC 5.3.3.8), encoded by WP_093333098.1 or WP_093334189.1.
- (S)-3-Hydroxyoctadecanoyl-CoA <-> H2O + Trans-Octadec-2-enoyl-CoA in the cytosol. 3-hydroxyacyl-CoA dehydratase (3-hydroxyoctadecanoyl-CoA) (EC 4.2.1.134), encoded by WP_093334189.1.
- Hexadecenoyl-CoA (n-C16:1CoA) <-> Trans-Hexadec-2-enoyl-CoA in the cytosol. 3-cis-2-trans-enoyl-CoA isomerase (EC 5.3.3.8), encoded by WP_093333098.1 or WP_093334189.1.
- FAD + Palmitoyl-CoA (n-C16:0CoA) <-> FADH2 + Trans-Hexadec-2-enoyl-CoA in the cytosol. Acyl-CoA dehydrogenase (hexadecanoyl-CoA) (EC 1.3.99.3), encoded by WP_093329821.1 or WP_093330011.1 or WP_093332552.1 or WP_093333811.1.
- (S)-3-Hydroxyhexadecanoyl-CoA <-> H2O + Trans-Hexadec-2-enoyl-CoA in the cytosol. 3-hydroxyacyl-CoA dehydratase (3-hydroxyhexadecanoyl-CoA) (EC 4.2.1.74), encoded by WP_093334066.1 or WP_093334189.1 or WP_093334196.1.
- 2 Acetyl-CoA <-> Acetoacetyl-CoA + CoA in the cytosol. Acetyl-CoA C-acetyltransferase (EC 2.3.1.9), encoded by WP_093333521.1 or WP_093333778.1.
- Acetoacetyl-CoA + H+ + NADH <-> (S)-3-Hydroxybutanoyl-CoA + NAD+ in the cytosol. 3-hydroxyacyl-CoA dehydrogenase (acetoacetyl-CoA) (EC 1.1.1.35), encoded by WP_093333784.1 or WP_093333850.1.
- (S)-3-Hydroxybutanoyl-CoA + NAD+ -> Acetoacetyl-CoA + H+ + NADH in the cytosol. 3-hydroxyacyl-CoA dehydrogenase (acetoacetyl-CoA) (EC 1.1.1.35), encoded by WP_093332555.1 or WP_093333098.1.
- Acetoacetyl-CoA + CoA -> 2 Acetyl-CoA in the cytosol. 3-ketoacyl-CoA thiolase (EC 2.3.1.9), encoded by WP_093330116.1.
- Acetyl-CoA + Butanoyl-CoA <-> 3-Oxohexanoyl-CoA + CoA in the cytosol. Acetyl-CoA C-acyltransferase (butanoyl-CoA) (r) (EC 2.3.1.9), encoded by WP_093333778.1.
- 3-Oxohexanoyl-CoA + H+ + NADH <-> (S)-3-Hydroxyhexanoyl-CoA + NAD+ in the cytosol. 3-hydroxyacyl-CoA dehydrogenase (3-oxohexanoyl-CoA) (EC 1.1.1.35), encoded by WP_093333784.1 or WP_093333850.1.
- (S)-3-Hydroxyhexanoyl-CoA + NAD+ -> 3-Oxohexanoyl-CoA + H+ + NADH in the cytosol. 3-hydroxyacyl-CoA dehydrogenase (3-oxohexanoyl-CoA) (EC 1.1.1.35), encoded by WP_093333098.1.
- Acetyl-CoA + Hexanoyl-CoA (n-C6:0CoA) <-> 3-Oxooctanoyl-CoA + CoA in the cytosol. Acetyl-CoA C-acyltransferase (hexanoyl-CoA) (r) (EC 2.3.1.9), encoded by WP_093333778.1.
- 3-Oxooctanoyl-CoA + H+ + NADH <-> (S)-3-Hydroxyoctanoyl-CoA + NAD+ in the cytosol. 3-hydroxyacyl-CoA dehydrogenase (3-oxooctanoyl-CoA) (EC 1.1.1.35), encoded by WP_093333784.1 or WP_093333850.1.
- (S)-3-Hydroxyoctanoyl-CoA + NAD+ -> 3-Oxooctanoyl-CoA + H+ + NADH in the cytosol. 3-hydroxyacyl-CoA dehydrogenase (3-oxooctanoyl-CoA) (EC 1.1.1.35), encoded by WP_093333098.1.
- Acetyl-CoA + Octanoyl-CoA (n-C8:0CoA) <-> 3-Oxodecanoyl-CoA + CoA in the cytosol. Acetyl-CoA C-acyltransferase (octanoyl-CoA) (r) (EC 2.3.1.9), encoded by WP_093333778.1.
- 3-Oxodecanoyl-CoA + H+ + NADH <-> (S)-3-Hydroxydecanoyl-CoA + NAD+ in the cytosol. 3-hydroxyacyl-CoA dehydrogenase (3-oxodecanoyl-CoA) (EC 1.1.1.35), encoded by WP_093333784.1 or WP_093333850.1.
- (S)-3-Hydroxydecanoyl-CoA <-> Trans-Dec-2-enoyl-CoA + H2O in the cytosol. 3-hydroxyacyl-CoA dehydratase (3-hydroxydecanoyl-CoA) (EC 4.2.1.74), encoded by WP_093334066.1 or WP_093334189.1 or WP_093334196.1.
- Decanoyl-CoA (n-C10:0CoA) + FAD <-> Trans-Dec-2-enoyl-CoA + FADH2 in the cytosol. Acyl-CoA dehydrogenase (decanoyl-CoA) (EC 1.3.99.3), encoded by WP_093329821.1 or WP_093330011.1 or WP_093332552.1 or WP_093333811.1.
- (S)-3-Hydroxydecanoyl-CoA + NAD+ -> 3-Oxodecanoyl-CoA + H+ + NADH in the cytosol. 3-hydroxyacyl-CoA dehydrogenase (3-oxodecanoyl-CoA) (EC 1.1.1.35), encoded by WP_093333098.1.
- Acetyl-CoA + Dodecanoyl-CoA (n-C12:0CoA) <-> 3-Oxotetradecanoyl-CoA + CoA in the cytosol. Acetyl-CoA C-acyltransferase (dodecanoyl-CoA) (r) (EC 2.3.1.9), encoded by WP_093333778.1.
- 3-Oxotetradecanoyl-CoA + H+ + NADH <-> (S)-3-Hydroxytetradecanoyl-CoA + NAD+ in the cytosol. 3-hydroxyacyl-CoA dehydrogenase (3-oxotetradecanoyl-CoA) (EC 1.1.1.35), encoded by WP_093333784.1 or WP_093333850.1.
- (S)-3-Hydroxytetradecanoyl-CoA + NAD+ -> 3-Oxotetradecanoyl-CoA + H+ + NADH in the cytosol. 3-hydroxyacyl-CoA dehydrogenase (3-oxotetradecanoyl-CoA) (EC 1.1.1.35), encoded by WP_093333098.1.
- Acetyl-CoA + Tetradecanoyl-CoA (n-C14:0CoA) <-> 3-Oxohexadecanoyl-CoA + CoA in the cytosol. Acetyl-CoA C-acyltransferase (tetradecanoyl-CoA) (r) (EC 2.3.1.9), encoded by WP_093333778.1.
- 3-Oxohexadecanoyl-CoA + H+ + NADH <-> (S)-3-Hydroxyhexadecanoyl-CoA + NAD+ in the cytosol. 3-hydroxyacyl-CoA dehydrogenase (3-oxohexadecanoyl-CoA) (EC 1.1.1.35), encoded by WP_093333784.1 or WP_093333850.1.
- (S)-3-Hydroxyhexadecanoyl-CoA + NAD+ -> 3-Oxohexadecanoyl-CoA + H+ + NADH in the cytosol. 3-hydroxyacyl-CoA dehydrogenase (3-oxohexadecanoyl-CoA) (EC 1.1.1.35), encoded by WP_093333098.1.
- 3-Oxooctadecanoyl-CoA + CoA <-> Acetyl-CoA + Palmitoyl-CoA (n-C16:0CoA) in the cytosol. Acetyl-CoA acyltransferase (hexadecanoyl-CoA), (r), encoded by WP_093333778.1.
- Acetyl-CoA + ATP + Bicarbonate -> ADP + H+ + Malonyl-CoA + Phosphate in the cytosol. Acetyl-CoA carboxylase (EC 6.4.1.2), encoded by WP_093330044.1 and WP_093330046.1 and WP_093332572.1 and WP_093332607.1.
- Acyl carrier protein + Malonyl-CoA <-> CoA + Malonyl-[acyl-carrier protein] in the cytosol. Malonyl-CoA-ACP transacylase (EC 2.3.1.86), encoded by WP_093330522.1 or (WP_055843503.1 and WP_093330522.1).
- Acetyl-ACP + H+ + Malonyl-[acyl-carrier protein] -> Acyl carrier protein + Acetoacetyl-ACP + CO2 in the cytosol. Beta-ketoacyl-ACP synthase (EC 2.3.1.86), encoded by WP_093330515.1 or WP_093333908.1.
- Acyl carrier protein + Acetyl-CoA <-> Acetyl-ACP + CoA in the cytosol. Acetyl-CoA ACP transacylase (EC 2.3.1.86), encoded by WP_093330515.1 or WP_093333908.1 or (WP_055843503.1 and WP_093333908.1).
- Acetyl-CoA + H+ + Malonyl-[acyl-carrier protein] -> Acetoacetyl-ACP + CO2 + CoA in the cytosol. Beta-ketoacyl-ACP synthase (2) (EC 2.3.1.180), encoded by WP_093330515.1 or WP_093333908.1.
- Dodecanoyl-ACP (n-C12:0ACP) + 2 H+ + Malonyl-[acyl-carrier protein] + NADPH -> (R)-3-Hydroxytetradecanoyl-[acyl-carrier protein] + Acyl carrier protein + CO2 + NADP+ in the cytosol. 3-hydroxy-myristoyl-ACP synthesis, encoded by WP_093330515.1 and WP_093330517.1.
- H+ + Malonyl-[acyl-carrier protein] -> Acetyl-ACP + CO2 in the cytosol. Malonyl-ACP decarboxylase (EC 4.1.1.87), encoded by WP_093330515.1 or WP_093333908.1.
- 3-Oxododecanoyl-CoA + CoA -> Acetyl-CoA + Decanoyl-CoA (n-C10:0CoA) in the cytosol. Acetyl-CoA C-acyltransferase (decanoyl-CoA) (r) (EC 2.3.1.9), encoded by WP_093333778.1.
- H2O + 0.02 CDPdiacylglycerol (E coli) -> CMP + 2 H+ + 0.02 Phosphatidate (E.coli) in the cytosol. CDP-Diacylglycerol pyrophostatase (Ecoli), no gene assigned.
- CTP + H+ + 0.02 Phosphatidate (E.coli) <-> Diphosphate + 0.02 CDPdiacylglycerol (E coli) in the cytosol. CDP-Diacylglycerol synthetase (Ecoli), encoded by WP_093330828.1.
- 3-Oxododecanoyl-CoA + H+ + NADH <-> (S)-3-Hydroxydodecanoyl-CoA + NAD+ in the cytosol. 3-hydroxyacyl-CoA dehydrogenase (3-oxododecanoyl-CoA) (EC 1.1.1.35), encoded by WP_093333784.1 or WP_093333850.1.
- (S)-3-Hydroxydodecanoyl-CoA + NAD+ -> 3-Oxododecanoyl-CoA + H+ + NADH in the cytosol. 3-hydroxyacyl-CoA dehydrogenase (3-oxododecanoyl-CoA) (EC 1.1.1.35), encoded by WP_093333098.1.
- 3-Oxooctadecanoyl-CoA + H+ + NADH <-> (S)-3-Hydroxyoctadecanoyl-CoA + NAD+ in the cytosol. 3-hydroxyacyl-CoA dehydrogenase (3-oxooctadecanoyl-CoA), peroxisomal (EC 1.1.1.35), encoded by WP_093333784.1 or WP_093333850.1.
- (S)-3-Hydroxyoctadecanoyl-CoA + NAD+ -> 3-Oxooctadecanoyl-CoA + H+ + NADH in the cytosol. 3-hydroxyacyl-CoA dehydrogenase (3-oxooctadecanoyl-CoA) (EC 1.1.1.35), encoded by WP_093333098.1.

Genes: WP_093333521.1, WP_093333778.1, WP_093330044.1, WP_093330046.1, WP_093332572.1, WP_093332607.1, WP_093329821.1, WP_093330011.1, WP_093332552.1, WP_093333811.1, WP_093334069.1, WP_093330515.1, WP_093333908.1, WP_055843503.1, WP_093333098.1, WP_093334189.1, WP_093330828.1, WP_093332555.1, WP_093334066.1, WP_093334196.1, WP_093333784.1, WP_093333850.1, WP_093330517.1, WP_093330116.1, WP_093330522.1